MapMan bin: Photosynthesis > calvin cycle > phosphopentose epimerase
Species: Marchantia polymorpha
Database: MapMan bin assignment (PLAZA 5.0)
Identifier: 1.2.10
Parent bin: Photosynthesis > calvin cycle

Genes assigned to this bin (1):
- Mapoly0016s0134
